# Vesicle trafficking > ER export trafficking > vesicle tethering > TRAPP-I tethering complex > component TRAPPC1/BET5

Organism: Asparagus officinalis
Source: MapMan bin assignment (PLAZA 5.0)

Genes assigned to this bin (1):
- evm.TU.AsparagusV1_06.1417.V1.1

Identifier: 22.1.3.1.1
Parent bin: Vesicle trafficking > ER export trafficking > vesicle tethering > TRAPP-I tethering complex
